Propanoate degradation in Mycetocola reblochoni REB411

Class: Organic acid metabolism. Proteins placed by automatic annotation (unreviewed entries).

Member: aconitate hydratase (EC 4.2.1.3). Genes: FM119_11710 (A0A1R4K7B3)
  citrate = D-threo-isocitrate [RHEA:10336]
Member: 3-isopropylmalate dehydratase (EC 4.2.1.33). Genes: leuC (FM119_06440, A0A1R4JBM5)
  (2R,3S)-3-isopropylmalate = (2S)-2-isopropylmalate [RHEA:32287]
